Exopolysaccharide biosynthesis - Spirosoma taeanense
KEGG pathway stae00543
Organism: Spirosoma taeanense (Prokaryotes > Bacteria > Bacteroidota > Spirosoma)
Genes are placed on KEGG's reference pathway by orthology. The organism may not use every step.
Only part of this genome's gene assignments is listed here.
Class: Metabolism > Glycan biosynthesis and metabolism

## Genes
- HNV11_14090: serine acetyltransferase [K00640; EC 2.3.1.30]
- HNV11_15825: undecaprenyl/decaprenyl-phosphate alpha-N-acetylglucosaminyl 1-phosphate transferase [K02851; EC 2.7.8.33, 2.7.8.35]
- wcaF (HNV11_15815): putative colanic acid biosynthesis acetyltransferase WcaF [K03818; EC 2.3.1.-]
- HNV11_22750: MBOAT family protein [K19294]
